One subsystem of AGORA2 Eubacterium hallii L2 7, a genome-scale metabolic model of Eubacterium hallii L2 7, version 2.01: 28 reactions and 24 genes.

- AMP + ATP <-> 2 ADP in the cytosol. Adenylate Kinase (EC 2.7.4.3), encoded by g.1364.peg.2121.
- AMP + triphosphate(5-) <-> ADP + Diphosphate in the cytosol. adenylate kinase (Inorganic triphosphate) (EC 2.7.4.3), encoded by g.1364.peg.2121.
- Adenosine + ATP -> ADP + AMP + H+ in the cytosol. Adenosine Kinase (EC 2.7.1.20, 2.7.1.74), encoded by g.1364.peg.767.
- L-aspartate + GTP + IMP -> N6-(1,2-Dicarboxyethyl)-AMP + GDP + 2 H+ + phosphate in the cytosol. Adenylosuccinate Synthase (EC 6.3.4.4), encoded by g.1364.peg.603.
- H2O + adenosine 3,5-bismonophosphate(4-) -> AMP + phosphate in the cytosol. 3, 5-Bisphosphate Nucleotidase (EC 3.1.3.7, 3.1.3.97), no gene assigned.
- Cytidine + ITP(3-) -> CMP + H+ + IDP(3-) in the cytosol. ITPcytidine 5-phosphotransferase (EC 2.7.4.14), encoded by g.1364.peg.89 or g.1364.peg.617 or g.1364.peg.2516 or g.1364.peg.436 or g.1364.peg.1574 or g.1364.peg.1849 or g.1364.peg.1741 or g.1364.peg.2488.
- ATP + CMP <-> ADP + CDP in the cytosol. Cytidylate Kinase (CMP) (EC 2.7.4.14, 2.7.4.25), encoded by g.1364.peg.1741 or g.1364.peg.2488 or g.1364.peg.1849 or g.1364.peg.89 or g.1364.peg.2516 or g.1364.peg.617 or g.1364.peg.1574 or g.1364.peg.436.
- ATP + dCMP <-> ADP + dCDP in the cytosol. Cytidylate Kinase (dCMP) (EC 2.7.4.13, 2.7.4.14, 2.7.4.25), encoded by g.1364.peg.89 or g.1364.peg.2516 or g.1364.peg.617 or g.1364.peg.436 or g.1364.peg.1574 or g.1364.peg.1849 or g.1364.peg.1741 or g.1364.peg.2488.
- ATP + dGMP <-> ADP + dGDP in the cytosol. Deoxyguanylate Kinase (dGMP:ATP) (EC 2.7.4.12, 2.7.4.13, 2.7.4.8), encoded by g.1364.peg.1670 or g.1364.peg.1670.
- H2O + IMP + NAD+ -> H+ + NADH + Xanthosine 5-phosphate in the cytosol. IMP Dehydrogenase (EC 1.1.1.205), encoded by g.1364.peg.1500.
- ATP + L-glutamine + H2O + Xanthosine 5-phosphate -> AMP + L-glutamate + GMP + 2 H+ + Diphosphate in the cytosol. GMP Synthase (EC 6.3.5.2), encoded by g.1364.peg.2693.
- ATP + GMP <-> ADP + GDP in the cytosol. Guanylate Kinase (GMP:ATP) (EC 2.7.4.8), encoded by g.1364.peg.1670 or g.1364.peg.1670.
- dATP + GMP <-> dADP + GDP in the cytosol. guanylate kinase (GMPdATP) (EC 2.7.4.8), encoded by g.1364.peg.1670.
- ATP + dAMP(2-) <-> ADP + dADP in the cytosol. ATP:AMP Phosphotransferase Ec:2.7.4.11, encoded by g.1364.peg.2121.
- ATP + GDP <-> ADP + GTP in the cytosol. Nucleoside-Diphosphate Kinase (ATP:GDP) (EC 2.7.4.6), no gene assigned.
- ATP + UDP <-> ADP + UTP in the cytosol. Nucleoside-Diphosphate Kinase (ATP:UDP) (EC 2.7.4.6), no gene assigned.
- ATP + Ammonium + UTP -> ADP + CTP + 2 H+ + phosphate in the cytosol. CTP Synthase (NH3) (EC 6.3.4.2), encoded by g.1364.peg.2107 or g.1364.peg.999.
- CTP + Reduced thioredoxin -> dCTP + H2O + Oxidized thioredoxin in the cytosol. ribonucleoside-triphosphate reductase (CTP) (EC 1.17.4.2), encoded by g.1364.peg.2014.
- Reduced thioredoxin + UTP -> dUTP + H2O + Oxidized thioredoxin in the cytosol. ribonucleoside-triphosphate reductase (UTP) (EC 1.17.4.2), encoded by g.1364.peg.2014.
- ATP + Reduced thioredoxin -> dATP + H2O + Oxidized thioredoxin in the cytosol. ribonucleoside-triphosphate reductase (ATP) (EC 1.17.4.2), encoded by g.1364.peg.2014.
- GTP + Reduced thioredoxin -> dGTP + H2O + Oxidized thioredoxin in the cytosol. ribonucleoside-triphosphate reductase (GTP) (EC 1.17.4.2), encoded by g.1364.peg.2014.
- ATP + H+ + sulfate -> 5-adenylyl sulfate(2-) + Diphosphate in the cytosol. Sulfate Adenylyltransferase (EC 2.7.7.4), encoded by (g.1364.peg.2753 or g.1364.peg.2639) or (g.1364.peg.2240 or g.1364.peg.2118).
- dUMP + 5,10-Methylenetetrahydrofolate -> 7,8-Dihydrofolate + dTMP in the cytosol. Thymidylate Synthase (EC 2.1.1.45), encoded by g.1364.peg.920.
- ATP + dTMP -> ADP + dTDP in the cytosol. DTMP Kinase (EC 2.7.4.12, 2.7.4.13, 2.7.4.9), encoded by g.1364.peg.2302.
- ATP + dTDP <-> ADP + dTTP in the cytosol. Nucleoside-Diphosphate Kinase (ATP:dTDP) (EC 2.7.4.6), no gene assigned.
- ATP + UMP <-> ADP + UDP in the cytosol. UMP Kinase (EC 2.7.4.14, 2.7.4.22, 2.7.4.4), encoded by g.1364.peg.2121 or g.1364.peg.1670.
- ATP + dUMP <-> ADP + dUDP in the cytosol. ATP:dUMP Phosphotransferase (EC 3.2.1.18), encoded by g.1364.peg.1670.
- Guanosine + H2O + H+ <-> Ammonium + xanthosine in the cytosol. Guanosine Aminohydrolase (EC 3.5.4.15), encoded by g.1364.peg.2756.

Genes: g.1364.peg.2121, g.1364.peg.767, g.1364.peg.603, g.1364.peg.2107, g.1364.peg.999, g.1364.peg.89, g.1364.peg.617, g.1364.peg.2516, g.1364.peg.436, g.1364.peg.1574, g.1364.peg.1849, g.1364.peg.1741, g.1364.peg.2488, g.1364.peg.1670, g.1364.peg.2302, g.1364.peg.2693, g.1364.peg.1500, g.1364.peg.2014, g.1364.peg.2753, g.1364.peg.2639, g.1364.peg.2240, g.1364.peg.2118, g.1364.peg.920, g.1364.peg.2756

Subsystem: Nucleotide interconversion